One subsystem of EMBL GEMs Mesotoga prima MesG1 Ag 4 2, a genome-scale metabolic model of Mesotoga prima MesG1 Ag 4 2: 3 reactions and 1 gene.
The model file names no subsystems; reactions are grouped by the subsystem or pathway that their identifiers have in BiGG, VMH, KEGG or MetaCyc, so a group may be only a fragment of its pathway.

1. Benzoylsuccinyl-CoA thiolase
   Coenzyme A + 4 H+ + O-Succinylbenzoyl-CoA <=> Succinyl-CoA + Benzoyl-CoA  (cytosol)

2. Succinyl:benzoate CoA transferase
   4 H+ + Succinyl-CoA + Benzoate <=> Succinate + Benzoyl-CoA  (cytosol)
   Genes: WP_014731038.1

3. Succinyl:4-hydroxybenzoate CoA transferase
   4-Hydroxybenzoate + Succinyl-CoA <=> Succinate + 4 hydroxybenoyl CoA  (cytosol)
   Genes: WP_014731038.1

Subsystem: Aromatic Compound degradation